Organism: Rattus norvegicus (translated from human by orthology)
Evidence: text mining, prediction, high-throughput screens or automatic expansion of pathway diagrams; not curated as such by hand

Text-mined or predicted regulation:
- Transcription factors without a cited paper, each regulates transcription of [this gene product]: A0A0G2JXN7, A0A8I5ZMQ8, A6J8V5, A6JIQ4, A6JL60, Batf, Bcl11a, Chd2, E2f6, Egr1, Ep300, Jund, Max, Mef2a, Mef2c, Nfkb1, Pax5, Rad21, Smc3, Sp1, Tbp, Tcf12, Wrnip1, Yy1, Zeb1 [ENCODE-distal]; Ebf1 [ENCODE-distal, ENCODE-proximal]; Foxa1, Tfap2c [PAZAR, DoRothEA confidence D]; Nfyb [ReMap, DoRothEA confidence D]; Spi1 [ARACNe-GTEx, ENCODE-distal, ENCODE-proximal, JASPAR, PAZAR, DoRothEA confidence B]; Usf2 [ENCODE-distal, ReMap, DoRothEA confidence D]

Target: Cd37
Identifier: A0A0H2UI08